Carnitine biosynthesis in Charadrius vociferus

Class: Amine and polyamine biosynthesis. Proteins placed by automatic annotation (unreviewed entries).

Member: trimethyllysine dioxygenase (EC 1.14.11.8). Genes: N301_13016 (A0A0A0A8M0)
  N(6),N(6),N(6)-trimethyl-L-lysine + 2-oxoglutarate + O2 = (3S)-3-hydroxy-N(6),N(6),N(6)-trimethyl-L-lysine + succinate + CO2 [RHEA:14181]
